EMBL GEMs Lysinimicrobium soli NBRC 109394: Nucleotide Salvage Pathway
Organism: Lysinimicrobium soli NBRC 109394
88 reactions and 48 genes.
The model file names no subsystems; reactions are grouped by the subsystem or pathway that their identifiers have in BiGG, VMH, KEGG or MetaCyc, so a group may be only a fragment of its pathway.

1. Adenosine deaminase (ADA), EC 3.5.4.4
   Adenosine + H+ + H2O => Inosine + Ammonium  (cytosol)
   Genes: WP_062461474.1 or WP_062464413.1

2. Purine-nucleoside phosphorylase (Inosine) (PUNP5), EC 2.4.2.15
   Inosine + Phosphate <=> Hypoxanthine + Alpha-D-Ribose 1-phosphate  (cytosol)
   Genes: WP_062461465.1

3. Hypoxanthine dehydrogenase (HXAND), EC 1.17.1.4
   H2O + Hypoxanthine + Nicotinamide adenine dinucleotide => H+ + Nicotinamide adenine dinucleotide - reduced + Xanthine  (cytosol)
   Genes: WP_062463789.1

4. Purine-nucleoside phosphorylase (Xanthosine) (PUNP7), EC 2.4.2.1
   Phosphate + Xanthosine <=> Alpha-D-Ribose 1-phosphate + Xanthine  (cytosol)
   Genes: WP_062461465.1

5. Purine-nucleoside phosphorylase (Adenosine) (PUNP1), EC 2.4.2.1
   Adenosine + Phosphate <=> Adenine + Alpha-D-Ribose 1-phosphate  (cytosol)
   Genes: WP_062461465.1

6. Adenine phosphoribosyltransferase (ADPT), EC 2.4.2.8
   Adenine + 5-Phospho-alpha-D-ribose 1-diphosphate => AMP + Diphosphate  (cytosol)
   Genes: WP_082104240.1

7. Purine-nucleoside phosphorylase (Deoxyadenosine) (PUNP2), EC 2.4.2.1
   Deoxyadenosine + Phosphate <=> 2-Deoxy-D-ribose 1-phosphate + Adenine  (cytosol)
   Genes: WP_062461465.1

8. Deoxyuridine phosphorylase (DURIPP), EC 2.4.2.4
   Deoxyuridine + Phosphate <=> 2-Deoxy-D-ribose 1-phosphate + Uracil  (cytosol)

9. Purine-nucleoside phosphorylase (Deoxyguanosine) (PUNP4), EC 2.4.2.4
   Deoxyguanosine + Phosphate <=> 2-Deoxy-D-ribose 1-phosphate + Guanine  (cytosol)
   Genes: WP_062461465.1

10. Purine-nucleoside phosphorylase (Deoxyinosine) (PUNP6), EC 2.4.2.4
   Deoxyinosine + Phosphate <=> 2-Deoxy-D-ribose 1-phosphate + Hypoxanthine  (cytosol)
   Genes: WP_062461465.1

11. Thymidine phosphorylase (TMDPP), EC 2.4.2.4
   Phosphate + Thymidine <=> 2-Deoxy-D-ribose 1-phosphate + Thymine  (cytosol)
   Genes: WP_062461480.1

12. Hypoxanthine phosphoribosyltransferase (Hypoxanthine) (HXPRT), EC 2.4.2.8
   Hypoxanthine + 5-Phospho-alpha-D-ribose 1-diphosphate => IMP + Diphosphate  (cytosol)
   Genes: WP_062462397.1 or WP_062465268.1

13. Guanine deaminase (GUAD), EC 3.5.4.3
   Guanine + H+ + H2O => Ammonium + Xanthine  (cytosol)
   Genes: WP_062461796.1 or WP_062462462.1 or WP_062463782.1

14. Xanthine dehydrogenase (XAND), EC 1.17.1.4
   H2O + Nicotinamide adenine dinucleotide + Xanthine => H+ + Nicotinamide adenine dinucleotide - reduced + Urate  (cytosol)
   Genes: WP_062460594.1 or WP_062463789.1

15. Xanthine phosphoribosyltransferase (XPPT), EC 2.4.2.8
   5-Phospho-alpha-D-ribose 1-diphosphate + Xanthine => Diphosphate + Xanthosine 5'-phosphate  (cytosol)
   Genes: WP_062465268.1

16. Guanine phosphoribosyltransferase (GUAPRT), EC 2.4.2.8
   Guanine + 5-Phospho-alpha-D-ribose 1-diphosphate => GMP + Diphosphate  (cytosol)
   Genes: WP_062462397.1 or WP_062465268.1 or WP_082104240.1

17. Guanylate kinase (GMP:ATP) (GK1), EC 2.7.4.8
   ATP + GMP <=> ADP + GDP  (cytosol)

18. Purine-nucleoside phosphorylase (Guanosine) (PUNP3), EC 2.4.2.15
   Guanosine + Phosphate <=> Guanine + Alpha-D-Ribose 1-phosphate  (cytosol)
   Genes: WP_062461465.1

19. Uracil phosphoribosyltransferase (UPPRT), EC 2.4.2.9
   5-Phospho-alpha-D-ribose 1-diphosphate + Uracil => Diphosphate + UMP  (cytosol)
   Genes: WP_062462700.1 or WP_062464873.1

20. UMP kinase (UMPK), EC 2.7.4.4
   ATP + UMP <=> ADP + UDP  (cytosol)
   Genes: WP_062462106.1 or WP_062464748.1 or WP_082104335.1

21. Adenylate kinase (ADK1), EC 2.7.4.3
   AMP + ATP <=> 2 ADP  (cytosol)
   Genes: WP_062463053.1

22. Adentylate kinase (GTP) (ADK3), EC 2.7.4.4
   AMP + GTP <=> ADP + GDP  (cytosol)
   Genes: WP_062463053.1

23. Adenylate cyclase (ADNCYC), EC 4.6.1.1
   ATP => CAMP + Diphosphate  (cytosol)
   Genes: WP_062464998.1

24. 3',5'-cyclic-nucleotide phosphodiesterase (PDE1), EC 3.1.4.53
   CAMP + H2O => AMP + H+  (cytosol)
   Genes: WP_082104541.1

25. Adenosine kinase (ADNK1), EC 2.7.1.74
   Adenosine + ATP => ADP + AMP + H+  (cytosol)
   Genes: WP_062463053.1

26. ATP amine hydrolysis (spontaneous) (ATPHs), EC 3.5.4.18
   ATP + H+ + H2O => ITP + Ammonium  (cytosol)
   Genes: none (spontaneous)

27. Adentylate kinase (ITP) (ADK4)
   AMP + ITP <=> ADP + IDP  (cytosol)
   Genes: WP_062463053.1

28. Nucleoside-triphosphatase (ITP) (NTP10), EC 3.6.1.5
   H2O + ITP => H+ + IDP + Phosphate  (cytosol)
   Genes: WP_062463546.1

29. Nucleoside triphosphate pyrophosphorylase (itp) (NTPP9), EC 3.6.1.8
   H2O + ITP => H+ + IMP + Diphosphate  (cytosol)
   Genes: WP_082104273.1

30. Cytosine deaminase (CSND), EC 3.5.4.1
   Cytosine + H+ + H2O => Ammonium + Uracil  (cytosol)
   Genes: WP_062463959.1

31. Cytidine deaminase (CYTD), EC 3.5.4.5
   Cytidine + H+ + H2O => Ammonium + Uridine  (cytosol)
   Genes: WP_062461483.1

32. Uridine kinase  ATPUridine (URIK1), EC 2.7.1.48
   ATP + Uridine => ADP + H+ + UMP  (cytosol)
   Genes: WP_062464378.1

33. Uridine kinase (GTP:Uridine) (URIK2), EC 2.7.1.48
   GTP + Uridine => GDP + H+ + UMP  (cytosol)
   Genes: WP_062464378.1

34. ATP:cytidine 5'-phosphotransferase (CYTDK1), EC 2.7.1.48
   ATP + Cytidine => ADP + CMP + H+  (cytosol)
   Genes: WP_062464378.1

35. Cytidine kinase (GTP) (CYTDK2), EC 2.7.1.48
   Cytidine + GTP => CMP + GDP + H+  (cytosol)
   Genes: WP_062464378.1

36. Cytidylate kinase (CMP) (CYTK1), EC 2.7.4.25
   ATP + CMP <=> ADP + CDP  (cytosol)
   Genes: WP_062462106.1 or WP_062464748.1

37. Nucleoside-diphosphate kinase (ATP:CDP) (NDPK3), EC 2.7.4.6
   ATP + CDP <=> ADP + CTP  (cytosol)
   Genes: WP_062460621.1

38. Nucleoside-triphosphatase (CTP) (NTP5), EC 3.6.1.5
   CTP + H2O => CDP + H+ + Phosphate  (cytosol)
   Genes: WP_062463546.1

39. Ribonucleoside-diphosphate reductase (CDP) (RNDR3), EC 1.17.4.1
   CDP + Reduced thioredoxin => DCDP + H2O + Oxidized thioredoxin  (cytosol)
   Genes: WP_062461254.1 or (WP_062462703.1 and WP_062463960.1)

40. Cytidylate kinase (dCMP) (CYTK2), EC 2.7.4.25
   ATP + DCMP <=> ADP + DCDP  (cytosol)
   Genes: WP_062464748.1

41. Nucleoside-diphosphate kinase (ATP:dCDP) (NDPK7), EC 2.7.4.6
   ATP + DCDP <=> ADP + DCTP  (cytosol)
   Genes: WP_062460621.1

42. DCTP deaminase (DCTPD), EC 3.5.4.13
   DCTP + H+ + H2O => DUTP + Ammonium  (cytosol)
   Genes: WP_062462744.1

43. DUTP diphosphatase (DUTPDP), EC 3.6.1.23
   DUTP + H2O => DUMP + H+ + Diphosphate  (cytosol)
   Genes: WP_062464866.1

44. Thymidylate synthase (TMDS), EC 2.1.1.45
   DUMP + 5,10-Methylenetetrahydrofolate => 7,8-Dihydrofolate + DTMP  (cytosol)
   Genes: WP_062465037.1

45. DTMP kinase (DTMPK), EC 2.7.4.9
   ATP + DTMP <=> ADP + DTDP  (cytosol)
   Genes: WP_062465164.1

46. Nucleoside-diphosphate kinase (ATP:dTDP) (NDPK4), EC 2.7.4.6
   ATP + DTDP <=> ADP + DTTP  (cytosol)
   Genes: WP_062460621.1

47. Nucleoside triphosphate pyrophosphorylase (dttp) (NTPP7), EC 3.6.1.19
   DTTP + H2O => DTMP + H+ + Diphosphate  (cytosol)
   Genes: WP_062462344.1

48. Uridylate kinase (dUMP) (URIDK2r), EC 2.7.4.9
   ATP + DUMP <=> ADP + DUDP  (cytosol)
   Genes: WP_062465164.1

49. Nucleoside-diphosphate kinase (ATP:dUDP) (NDPK6), EC 2.7.4.6
   ATP + DUDP <=> ADP + DUTP  (cytosol)
   Genes: WP_062460621.1

50. Nucleoside triphosphate pyrophosphorylase (dctp) (NTPP3), EC 3.6.1.65
   DCTP + H2O => DCMP + H+ + Diphosphate  (cytosol)
   Genes: WP_062462344.1 or WP_062465355.1

51. Nucleoside triphosphate pyrophosphorylase (ctp) (NTPP4), EC 3.6.1.8
   CTP + H2O => CMP + H+ + Diphosphate  (cytosol)
   Genes: WP_062462344.1 or WP_062465355.1

52. Ribonucleoside triphosphate reductase  CTP (RNTR3), EC 1.17.4.2
   CTP + Reduced thioredoxin => DCTP + H2O + Oxidized thioredoxin  (cytosol)
   Genes: WP_062464684.1

53. Deoxyadenosine deaminase (DADA), EC 3.5.4.4
   Deoxyadenosine + H+ + H2O => Deoxyinosine + Ammonium  (cytosol)
   Genes: WP_062464413.1

54. Diguanylate cyclase (DGUNC)
   2 GTP => 2 Diphosphate + Cyclic diguanosine monophosphate  (cytosol)
   Genes: WP_062462515.1 or WP_062464373.1 or WP_062465106.1 or WP_082104359.1 or WP_082104384.1

55. Deoxyuridine kinase (ATP:Deoxyuridine) (DURIK1), EC 2.7.1.21
   ATP + Deoxyuridine => ADP + DUMP + H+  (cytosol)
   Genes: WP_062460926.1

56. GTP diphosphohydrolase (GTPH1), EC 3.6.1.5
   GTP + 2 H2O => GMP + 2 H+ + 2 Phosphate  (cytosol)
   Genes: WP_062464565.1

57. GTP amine hydrolysis (spontaneous) (GTPHs)
   GTP + H+ + H2O => Ammonium + XTP  (cytosol)
   Genes: none (spontaneous)

58. Nucleoside triphosphate pyrophosphorylase (xtp) (NTPP11), EC 3.6.1.66
   H2O + XTP => H+ + Diphosphate + Xanthosine 5'-phosphate  (cytosol)
   Genes: WP_082104273.1

59. Linear diguanylate phosphodiesterase (LDGUNPD)
   H2O + 5-Phosphoguanylyl(3->5)guanosine => 2 GMP + H+  (cytosol)

60. Nucleoside-diphosphate kinase (ATP:GDP) (NDPK1), EC 2.7.4.6
   ATP + GDP <=> ADP + GTP  (cytosol)
   Genes: WP_062460621.1

61. Nucleoside-diphosphate kinase (ATP:UDP) (NDPK2), EC 2.7.4.6
   ATP + UDP <=> ADP + UTP  (cytosol)
   Genes: WP_062460621.1

62. Nucleoside triphosphate pyrophosphorylase (utp) (NTPP8), EC 3.6.1.8
   H2O + UTP => H+ + Diphosphate + UMP  (cytosol)
   Genes: WP_062462344.1

63. Ribonucleoside triphosphate reductase  UTP (RNTR4), EC 1.17.4.2
   Reduced thioredoxin + UTP => DUTP + H2O + Oxidized thioredoxin  (cytosol)
   Genes: WP_062464684.1

64. Nicotinate-nucleotide adenylyltransferase (NNATr), EC 2.7.7.18
   ATP + H+ + Nicotinate D-ribonucleotide <=> Deamino-NAD+ + Diphosphate  (cytosol)
   Genes: WP_062464336.1

65. 5'-nucleotidase (XMP) (NTD10pp), EC 3.1.3.5
   H2O + Xanthosine 5'-phosphate => Phosphate + Xanthosine  (periplasm)
   Genes: WP_082104423.1

66. 5'-nucleotidase (IMP) (NTD11pp), EC 3.1.3.5
   H2O + IMP => Inosine + Phosphate  (periplasm)
   Genes: WP_082104423.1

67. 5'-nucleotidase (UMP) (NTD2pp), EC 3.1.3.5
   H2O + UMP => Phosphate + Uridine  (periplasm)
   Genes: WP_082104423.1

68. 5'-nucleotidase (dCMP) (NTD3pp), EC 3.1.3.89
   DCMP + H2O => Deoxycytidine + Phosphate  (periplasm)
   Genes: WP_082104423.1

69. 5'-nucleotidase (CMP) (NTD4pp), EC 3.1.3.91
   CMP + H2O => Cytidine + Phosphate  (periplasm)
   Genes: WP_082104423.1

70. 5'-nucleotidase (dTMP) (NTD5pp), EC 3.1.3.89
   DTMP + H2O => Phosphate + Thymidine  (periplasm)
   Genes: WP_082104423.1

71. 5'-nucleotidase (dAMP) (NTD6pp), EC 3.1.3.89
   DAMP + H2O => Deoxyadenosine + Phosphate  (periplasm)
   Genes: WP_082104423.1

72. 5'-nucleotidase (AMP) (NTD7pp), EC 3.1.3.5
   AMP + H2O => Adenosine + Phosphate  (periplasm)
   Genes: WP_082104423.1

73. 5'-nucleotidase (dGMP) (NTD8pp), EC 3.1.3.89
   DGMP + H2O => Deoxyguanosine + Phosphate  (periplasm)
   Genes: WP_082104423.1

74. Nucleoside-triphosphatase (GTP) (NTP3), EC 3.6.5.6
   GTP + H2O => GDP + H+ + Phosphate  (cytosol)
   Genes: WP_062463546.1

75. Nucleoside triphosphate pyrophosphorylase (gtp) (NTPP2), EC 3.6.1.8
   GTP + H2O => GMP + H+ + Diphosphate  (cytosol)
   Genes: WP_062462344.1 or WP_062465355.1

76. Nucleoside triphosphate pyrophosphorylase (atp) (NTPP6), EC 3.6.1.8
   ATP + H2O => AMP + H+ + Diphosphate  (cytosol)
   Genes: WP_062462344.1

77. Nucleoside triphosphate tripolyhydrolase (NTPTP2)
   GTP + H2O => Guanosine + Inorganic triphosphate  (cytosol)
   Genes: WP_062464252.1

78. Ribonucleoside-diphosphate reductase (ADP) (RNDR1), EC 1.17.4.1
   ADP + Reduced thioredoxin => DADP + H2O + Oxidized thioredoxin  (cytosol)
   Genes: WP_062461254.1 or (WP_062462703.1 and WP_062463960.1)

79. Deoxyadenylate kinase (DADK), EC 2.7.4.3
   ATP + DAMP <=> ADP + DADP  (cytosol)
   Genes: WP_062463053.1 or WP_062464949.1

80. Nucleoside-diphosphate kinase (ATP:dADP) (NDPK8), EC 2.7.4.6
   ATP + DADP <=> ADP + DATP  (cytosol)
   Genes: WP_062460621.1

81. Nucleoside triphosphate pyrophosphorylase (datp) (NTPP5), EC 3.6.1.19
   DATP + H2O => DAMP + H+ + Diphosphate  (cytosol)
   Genes: WP_062462344.1 or WP_062464557.1

82. Ribonucleoside-diphosphate reductase (GDP) (RNDR2), EC 1.17.4.1
   GDP + Reduced thioredoxin => DGDP + H2O + Oxidized thioredoxin  (cytosol)
   Genes: WP_062461254.1 or (WP_062462703.1 and WP_062463960.1)

83. Nucleoside-diphosphate kinase (ATP:dGDP) (NDPK5), EC 2.7.4.6
   ATP + DGDP <=> ADP + DGTP  (cytosol)
   Genes: WP_062460621.1

84. Nucleoside triphosphate tripolyhydrolase (NTPTP1), EC 3.1.5.1
   DGTP + H2O => Deoxyguanosine + Inorganic triphosphate  (cytosol)
   Genes: WP_062464252.1

85. Ribonucleoside-diphosphate reductase (UDP) (RNDR4), EC 1.17.4.1
   Reduced thioredoxin + UDP => DUDP + H2O + Oxidized thioredoxin  (cytosol)
   Genes: WP_062461254.1 or (WP_062462703.1 and WP_062463960.1)

86. Ribonucleoside triphosphate reductase  ATP (RNTR1), EC 1.17.4.2
   ATP + Reduced thioredoxin => DATP + H2O + Oxidized thioredoxin  (cytosol)
   Genes: WP_062464684.1

87. Ribonucleoside triphosphate reductase  GTP (RNTR2), EC 1.17.4.2
   GTP + Reduced thioredoxin => DGTP + H2O + Oxidized thioredoxin  (cytosol)
   Genes: WP_062464684.1

88. Thymidine kinase (ATP:thymidine) (TMDK1), EC 2.7.1.21
   ATP + Thymidine => ADP + DTMP + H+  (cytosol)
   Genes: WP_062460926.1